Heme O biosynthesis in Streptomyces oceani

Class: Porphyrin-containing compound metabolism. Proteins placed by automatic annotation (unreviewed entries).

Sub-pathway: heme O from protoheme
Step 1 of 1: heme o synthase (EC 2.5.1.141). Genes: ctaB (AN216_18250, A0A1E7JZE3)
  heme b + (2E,6E)-farnesyl diphosphate + H2O = Fe(II)-heme o + diphosphate [RHEA:28070]
